Organism: Polynucleobacter cosmopolitanus. Proteins placed by automatic annotation (unreviewed entries).

Sub-pathway: L-histidine from 5-phospho-alpha-D-ribose 1-diphosphate
Step 1 of 9: ATP phosphoribosyltransferase (EC 2.4.2.17). Genes: hisG (AOC33_02655, A0A229FVH2)
  1-(5-phospho-beta-D-ribosyl)-ATP + diphosphate = 5-phospho-alpha-D-ribose 1-diphosphate + ATP [RHEA:18473]
Step 2 of 9: phosphoribosyl-ATP diphosphatase (EC 3.6.1.31). Genes: hisE (AOC33_02700, A0A229FVK7)
  1-(5-phospho-beta-D-ribosyl)-ATP + H2O = 1-(5-phospho-beta-D-ribosyl)-5'-AMP + diphosphate + H(+) [RHEA:22828]
Step 3 of 9: phosphoribosyl-AMP cyclohydrolase (EC 3.5.4.19); phosphoribosyl-ATP diphosphatase (EC 3.6.1.31). Genes: hisI (AOC33_02695, A0A229FVP0)
  1-(5-phospho-beta-D-ribosyl)-5'-AMP + H2O = 1-(5-phospho-beta-D-ribosyl)-5-[(5-phospho-beta-D-ribosylamino)methylideneamino]imidazole-4-carboxamide [RHEA:20049]
  1-(5-phospho-beta-D-ribosyl)-ATP + H2O = 1-(5-phospho-beta-D-ribosyl)-5'-AMP + diphosphate + H(+) [RHEA:22828]
Step 4 of 9: 1-(5-phosphoribosyl)-5-[(5-phosphoribosylamino)methylideneamino]imidazole-4-carboxamide isomerase (EC 5.3.1.16). Genes: hisA (AOC33_02685, A0A229FVY6)
  1-(5-phospho-beta-D-ribosyl)-5-[(5-phospho-beta-D-ribosylamino)methylideneamino]imidazole-4-carboxamide = 5-[(5-phospho-1-deoxy-D-ribulos-1-ylimino)methylamino]-1-(5-phospho-beta-D-ribosyl)imidazole-4-carboxamide [RHEA:15469]
Step 5 of 9: imidazole glycerol-phosphate synthase (EC 4.3.2.10). Genes: hisF (AOC33_02690, A0A229FVR2)
  5-[(5-phospho-1-deoxy-D-ribulos-1-ylimino)methylamino]-1-(5-phospho-beta-D-ribosyl)imidazole-4-carboxamide + L-glutamine = D-erythro-1-(imidazol-4-yl)glycerol 3-phosphate + 5-amino-1-(5-phospho-beta-D-ribosyl)imidazole-4-carboxamide + L-glutamate + H(+) [RHEA:24793]
Step 5 of 9: imidazole glycerol-phosphate synthase (EC 4.3.2.10); glutaminase (EC 3.5.1.2). Genes: hisH (AOC33_02680, A0A229FX02)
  5-[(5-phospho-1-deoxy-D-ribulos-1-ylimino)methylamino]-1-(5-phospho-beta-D-ribosyl)imidazole-4-carboxamide + L-glutamine = D-erythro-1-(imidazol-4-yl)glycerol 3-phosphate + 5-amino-1-(5-phospho-beta-D-ribosyl)imidazole-4-carboxamide + L-glutamate + H(+) [RHEA:24793]
  L-glutamine + H2O = L-glutamate + NH4(+) [RHEA:15889]
Step 6 of 9: imidazoleglycerol-phosphate dehydratase (EC 4.2.1.19). Genes: hisB (AOC33_02675, A0A229FVH4)
  D-erythro-1-(imidazol-4-yl)glycerol 3-phosphate = 3-(imidazol-4-yl)-2-oxopropyl phosphate + H2O [RHEA:11040]
Step 7 of 9: histidinol-phosphate transaminase (EC 2.6.1.9). Genes: hisC (AOC33_02670, A0A229FWJ4), hisC (AOC33_04840, A0A229FWV6)
  L-histidinol phosphate + 2-oxoglutarate = 3-(imidazol-4-yl)-2-oxopropyl phosphate + L-glutamate [RHEA:23744]
Step 9 of 9: histidinol dehydrogenase (EC 1.1.1.23). Genes: hisD (AOC33_02660, A0A229FWR5)
  L-histidinol + 2 NAD(+) + H2O = L-histidine + 2 NADH + 3 H(+) [RHEA:20641]

Not placed at a step:
Other members. Genes: hisZ (AOC33_08510, A0A229FR85)

Pathway: L-histidine biosynthesis (amino-acid biosynthesis) in Polynucleobacter cosmopolitanus.
